GMP biosynthesis via salvage pathway in Ditibartonella apihabitans

Class: Purine metabolism. Proteins placed by automatic annotation (unreviewed entries).

Sub-pathway: GMP from guanine
Step 1 of 1: hypoxanthine phosphoribosyltransferase (EC 2.4.2.8); xanthine phosphoribosyltransferase (EC 2.4.2.22). Genes: gpt (BBC0178_011630, A0A1U9MAU6)
  IMP + diphosphate = hypoxanthine + 5-phospho-alpha-D-ribose 1-diphosphate [RHEA:17973]
  GMP + diphosphate = guanine + 5-phospho-alpha-D-ribose 1-diphosphate [RHEA:25424]
  XMP + diphosphate = xanthine + 5-phospho-alpha-D-ribose 1-diphosphate [RHEA:10800]
